Organism: Rhizobacter gummiphilus. Proteins placed by automatic annotation (unreviewed entries).

Sub-pathway: 3-deoxy-D-manno-octulosonate from D-ribulose 5-phosphate
Step 2 of 3: 3-deoxy-8-phosphooctulonate synthase (EC 2.5.1.55). Genes: kdsA (A4W93_09010, A0A1W6L7B7)
  D-arabinose 5-phosphate + phosphoenolpyruvate + H2O = 3-deoxy-alpha-D-manno-2-octulosonate-8-phosphate + phosphate [RHEA:14053]

Pathway: 3-deoxy-D-manno-octulosonate biosynthesis (carbohydrate biosynthesis) in Rhizobacter gummiphilus.
